Organism: Rattus norvegicus (translated from human by orthology)
Evidence: text mining, prediction, high-throughput screens or automatic expansion of pathway diagrams; not curated as such by hand

Text-mined or predicted regulation:
Transcription factors without a cited paper, each regulates transcription of [this gene product]: A0A8I5ZMQ8, A6IHU9, Gata2, Prdm14, Tp53 [PAZAR, DoRothEA confidence D]
Phosphorylation at Thr14 by Rock1 [NCI-PID; PMID 16164598]
Phosphorylation at Thr73 by Lrrk2 [Sparser; PMID 32061929]

Target: Sh3gl2
Identifier: O35179
Protein name: Endophilin-A1